MapMan bin: Protein modification > targeting peptide maturation
Species: Physcomitrium patens
Database: MapMan bin assignment (PLAZA 5.0)
Identifier: 18.11
Parent bin: Protein modification
Child terms with annotated genes: Protein modification > targeting peptide maturation > endomembrane system (24); Protein modification > targeting peptide maturation > mitochondrion (15); Protein modification > targeting peptide maturation > plastid (14)

Protein modification > targeting peptide maturation > endomembrane system (24):
LOC112277894, LOC112291041, LOC112280985, LOC112292206, Pp3c3_460, LOC112279968, Pp3c14_17270, LOC112287297, LOC112281763, Pp3c24_20710, LOC112288063, LOC112287239, Pp3c3_24000, LOC112280075, LOC112280619, LOC112280400, Pp3c8_24950, LOC112294258, LOC112292684, LOC112280774, LOC112289854, Pp3c3_24020, LOC112277334, LOC112286226

Protein modification > targeting peptide maturation > mitochondrion (15):
LOC112276659 LOC112275366 Pp3c11_12620 LOC112290603 LOC112293047 LOC112280859 LOC112280315 LOC112273065 Pp3c12_21820 LOC112295983 LOC112289748 LOC112295568 LOC112282483 LOC112286756 LOC112293601

Protein modification > targeting peptide maturation > plastid (14):
- LOC112272743 (putative zinc metalloprotease EGY1, chloroplastic)
- LOC112272926 (uncharacterized LOC112272926)
- LOC112274383 (putative zinc metalloprotease EGY1, chloroplastic)
- LOC112275513 (uncharacterized LOC112275513)
- LOC112282883 (carboxyl-terminal-processing peptidase 1, chloroplastic)
- LOC112286995 (carboxyl-terminal-processing peptidase 2, chloroplastic)
- LOC112287002 (uncharacterized LOC112287002)
- LOC112289757 (carboxyl-terminal-processing peptidase 3, chloroplastic)
- LOC112293376 (carboxyl-terminal-processing peptidase 1, chloroplastic)
- LOC112293856 (stromal processing peptidase, chloroplastic)
- LOC112295010 (uncharacterized LOC112295010)
- LOC112295172 (putative zinc metalloprotease EGY1, chloroplastic)
- LOC112296154 (uncharacterized LOC112296154)
- Pp3c23_7740
